Vancomycin resistance - Acetobacter oryzoeni
KEGG pathway aoy01502
Organism: Acetobacter oryzoeni (Prokaryotes > Bacteria > Alphaproteobacteria > Acetobacter)
Projected from a reference pathway through KEGG orthologs, so not all of it need apply to this organism.
Class: Human Diseases > Drug resistance: antimicrobial

Vancomycin (VCM) is a glycopeptide antibiotic agent that inhibits the synthesis of peptidolgycan in the production of bacterial cell walls. It is active in most Gram-positive bacteria and acts by binding to the D-Ala-D-Ala C-terminus of pentapeptide, thus blocking the addition of subunits to the peptidoglycan backbone. The resistance to VCM was first described among enterococci in the late 1980s in Europe. Subsequently, vancomycin-resistant enteococci (VRE) have been observed in many countries. The genes encoding resistance are carried on plasmids that can tranfer themselves from cell to cell and on tranponsons that can jump from plamids to the chromosome. Up to now, at least six resistance operon types are characterized, namely VanA, VanB, VanC, VanD, VanE and VanG. The VanA and VanB operons are detected on plasmids or in the chromosome, whereas the rest are found in the chromosome. In addition, Streptomyces, which is non-pathogenic, non-glycopeptide-producing actinomycete, also shows high-level resistance to VCM. In Streptomyces, novel genes (vanK and vanJ) are characterized with no counterparts found in the resistance clusters of pathogenic bacteria. The expression of vancomycin resistance pathway is induced by the VanS-VanR two component system, and D-Ala-D-Lac or D-Ala-D-Ser dipsipeptides are formed in place of D-Ala-D-Ala dipeptide. Thus, VCM cannot bind to pentadepsipeptide[D-Lac] or pentadepsipeptide[D-Ser]. The D-Ala-D-Lac variation shows high levels of resistance to VCM, especially in VanA type, wheras the D-Ala-D-Ser variation shows low levels of resistance. The modified pepidoglycan can interact with cross-linking enzymes (PBPs), thus cell wall is successfully formed.

[Genes]
- EOV40_008860: D-alanine--D-alanine ligase [K01921; EC 6.3.2.4]
- alr (EOV40_012130): alanine racemase [K01775; EC 5.1.1.1]
- murF (EOV40_008825): UDP-N-acetylmuramoyl-tripeptide--D-alanyl-D-alanine ligase [K01929; EC 6.3.2.10]
- EOV40_008830: phospho-N-acetylmuramoyl-pentapeptide-transferase [K01000; EC 2.7.8.13]
- murG (EOV40_008845): undecaprenyldiphospho-muramoylpentapeptide beta-N-acetylglucosaminyltransferase [K02563; EC 2.4.1.227]
